One subsystem of AGORA2 Haemophilus paraphrohaemolyticus CCUG 3718, a genome-scale metabolic model of Haemophilus paraphrohaemolyticus CCUG 3718, version 2.01: 5 reactions and 5 genes.
Reactions are grouped by the subsystem they have in other AGORA2 strains.

- D-Fructose 1-phosphate <=> Dihydroxyacetone phosphate + D-Glyceraldehyde in the cytoplasm. D-Fructose 1-Phosphate D-Glyceraldehyde-3-Phosphate-Lyase (EC 4.1.2.13), encoded by B0184_RS00110.
- L-Fuculose 1-phosphate <=> Dihydroxyacetone phosphate + (S)-lactaldehyde in the cytoplasm. L-fuculose 1-phosphate aldolase (EC 4.1.2.17), encoded by B0184_RS02930.
- L-fucose <=> L-fuculose in the cytoplasm. L-fucose isomerase (EC 5.3.1.25), encoded by B0184_RS02915.
- ATP + L-fuculose => ADP + L-Fuculose 1-phosphate + proton in the cytoplasm. L-fuculokinase (EC 2.7.1.51), encoded by B0184_RS02920.
- ATP + D-Fructose => ADP + D-Fructose 6-phosphate + proton in the cytoplasm. Hexokinase (D-Fructose:ATP) (EC 2.7.1.1, 2.7.1.4), encoded by B0184_RS04845.

Subsystem: Fructose and mannose metabolism